Pathway: Taurine and hypotaurine metabolism - Humidisolicoccus flavus
KEGG pathway hfa00430
Organism: Humidisolicoccus flavus (Prokaryotes > Bacteria > Actinomycetota > Humidisolicoccus)
The steps and any description are KEGG's general ones. This genome's genes are matched to them by orthology.
Class: Metabolism > Metabolism of other amino acids

Phosphate acetyltransferase-acetate kinase pathway, acetyl-CoA => acetate (module M00579, complete in this genome):
1) Acetyl-CoA <=> Acetyl phosphate. Acetyl-CoA + Orthophosphate <=> CoA + Acetyl phosphate (R00230, EC 2.3.1.8). Catalysed by phosphate acetyltransferase: pta (U2H20_10665).
2) Acetyl phosphate <=> Acetate. ATP + Acetate <=> ADP + Acetyl phosphate (R00315, EC 2.7.2.1). Catalysed by acetate kinase: U2H20_10670.

Further reactions:
* 2-Oxoglutarate + Taurine => L-Glutamate + Sulfoacetaldehyde. Taurine + 2-Oxoglutarate <=> Sulfoacetaldehyde + L-Glutamate (R01684, EC 2.6.1.55). Catalysed by taurine---2-oxoglutarate transaminase: U2H20_05365.
* L-Alanine <=> Pyruvate. L-Alanine + NAD+ + H2O <=> Pyruvate + Ammonia + NADH + H+ (R00396, EC 1.4.1.1). Catalysed by alanine dehydrogenase: ald (U2H20_05035).

Modules complete in this genome:
* Phosphate acetyltransferase-acetate kinase pathway, acetyl-CoA => acetate (M00579)
